One subsystem of AGORA2 Aggregatibacter segnis 933 AAPH 107 59761 2565235, a genome-scale metabolic model of Aggregatibacter segnis 933 AAPH 107 59761 2565235, version 2.01: 3 reactions and 5 genes.

- NAD+ + Prephenate => 3-(4-hydroxyphenyl)pyruvate + CO2 + NADH in the cytosol. prephenate dehydrogenase (EC 1.3.1.12), encoded by ADC59_RS08995.
- 2-Oxoglutarate + L-tyrosine <=> 3-(4-hydroxyphenyl)pyruvate + L-glutamate in the cytosol. Tyrosine Transaminase (EC 2.6.1.1, 2.6.1.5, 2.6.1.57, 2.6.1.9), encoded by (ADC59_RS05575 or ADC59_RS06960 or ADC59_RS05035) or (unknown gene and ADC59_RS04765).
- NADP+ + Prephenate => 3-(4-hydroxyphenyl)pyruvate + CO2 + NADPH in the cytosol. PrephenateNADP+ oxidoreductase(decarboxylating) (EC 1.3.1.13), encoded by ADC59_RS08995.

Genes: ADC59_RS08995, ADC59_RS05575, ADC59_RS06960, ADC59_RS05035, ADC59_RS04765

Subsystem: Tyrosine metabolism